Organism: Arabis alpina
Source: PlantRegMap
Method: promoter scan with the factor's binding motif, no further support

Genes with the motif in their promoter (549):
AALP_AA6G259200, AALP_AA3G026000, AALP_AA3G310600, AALP_AA3G310500, AALP_AA5G065200, AALP_AA7G055000, AALP_AA1G257400, AALP_AA3G031000, AALP_AA1G125700, AALP_AA6G096400, AALP_AA7G077600, AALP_AA8G333500, AALP_AA5G076000, AALP_AA8G105000, AALP_AA8G376400, AALP_AAs38924U000100, AALP_AA6G109500, AALP_AA4G249900, AALP_AA2G134500, AALP_AA5G030600, AALP_AA6G028800, AALP_AA1G340900, AALP_AA7G120600, AALP_AA8G126600, AALP_AA2G141300,
AALP_AA2G013300, AALP_AA3G169000, AALP_AA8G301900, AALP_AA3G081100, AALP_AA8G001200, AALP_AA6G054400, AALP_AA1G188300, AALP_AAs71225U000100, AALP_AA3G088000, PFK, AALP_AA6G289100, AALP_AA2G250900, AALP_AA7G033500, AALP_AA4G027000, AALP_AAs68702U000100, AALP_AA5G090300, AALP_AA3G236800, AALP_AA3G065200, AALP_AA1G221700, AALP_AA4G106400, AALP_AAs61219U000100, AALP_AAs39140U000300, AALP_AA1G004900, AALP_AA5G007600, AALP_AA1G286200,
AALP_AA8G495100, AALP_AA3G105300, AALP_AA7G127200, AALP_AA1G299900, AALP_AA3G262200, AALP_AA1G158600, AALP_AA7G230800, AALP_AA1G095700, AALP_AA4G267100, AALP_AA3G349500, AALP_AA3G166900, AALP_AA6G357900, AALP_AA6G131400, AALP_AA2G142500, AALP_AA2G086900, AALP_AA5G046300, AALP_AA7G176700, AALP_AA2G133800, AALP_AA2G194400, AALP_AA4G159900, AALP_AA1G303600, AALP_AA4G101100, AALP_AA3G001400, AALP_AA7G168100, AALP_AA6G223200,
AALP_AA5G000100, AALP_AA7G127100, AALP_AA6G313000, AALP_AA7G051700, AALP_AA5G034900, AALP_AA1G139400, AALP_AA3G221200, AALP_AA8G482600, AALP_AA2G248500, AALP_AA1G302700, AALP_AA5G278700, AALP_AAs55400U000100, AALP_AA2G103500, AALP_AA2G016200, AALP_AA5G113700, AALP_AA3G220400, AALP_AA1G222200, AALP_AA3G225000, AALP_AA7G139900, AALP_AAs63622U000100, AALP_AA5G161800, AALP_AA6G070600, AALP_AA6G136100, AALP_AA3G169900, AALP_AA7G188800,
AALP_AA3G007500, AALP_AA1G204600, AALP_AA8G041500, AALP_AA6G238400, AALP_AA8G012600, AALP_AA2G014400, AALP_AA7G066300, AALP_AA8G003300, AALP_AA3G176800, AALP_AA5G047100, AALP_AA1G048200, AALP_AA8G467200, AALP_AAs52313U000100, AALP_AA5G142700, AALP_AA2G038600, AALP_AA8G128300, AALP_AA8G419200, AALP_AA3G128200, AALP_AA4G226900, AALP_AA5G088700, AALP_AA2G067700, AALP_AA4G258000, AALP_AA8G171600, AALP_AA1G335800, AALP_AA7G064600,
AALP_AA3G376100, AALP_AA2G137600, AALP_AA7G160100, AALP_AA2G013400, AALP_AA8G180600, AALP_AA8G464200, AALP_AA8G495000, AALP_AA8G267800, AALP_AA1G138200, AALP_AA7G019900, AALP_AA7G126100, AALP_AA6G184500, AALP_AA7G001500, AALP_AA8G503200, AALP_AA3G286700, AALP_AA8G087600, AALP_AA8G433400, AALP_AA3G068000, AALP_AA5G256900, AALP_AA3G171900, AALP_AA8G442400, AALP_AA7G115600, AALP_AA3G286800, AALP_AA3G188300, AALP_AA7G168900,
AALP_AA5G162900, AALP_AA8G420000, AALP_AA3G247100, AALP_AA5G119700, AALP_AAs51529U000200, AALP_AA4G121300, AALP_AA6G152400, AALP_AA7G198300, AALP_AA8G393400, AALP_AA8G303000, AALP_AA6G020400, AALP_AA2G154700, AALP_AA6G060700, AALP_AA4G083100, AALP_AAs68013U000100, AALP_AA1G059700, AALP_AA8G057400, AALP_AA8G416700, AALP_AA6G011500, AALP_AA7G183800, AALP_AA5G042500, AALP_AA8G001400, AALP_AA8G356400, AALP_AA8G203700, AALP_AA1G293600,
AALP_AA5G292100, AALP_AA5G227000, AALP_AA8G096200, AALP_AA1G198000, AALP_AAs70921U000100, AALP_AA1G125600, AALP_AA8G033400, AALP_AA8G328300, AALP_AA3G229100, AALP_AA6G273300, AALP_AA4G135300, AALP_AA8G135500, AALP_AA2G183400, AALP_AA5G253100, AALP_AA6G115700, AALP_AA2G261400, AALP_AA1G074600, AALP_AAs48252U001100, AALP_AA3G356200, AALP_AA8G275400, AALP_AAs67984U000400, AALP_AA3G113900, AALP_AA2G104100, AALP_AA3G017600, AALP_AA8G146000,
AALP_AA5G147300, AALP_AA2G206100, AALP_AA1G260500, AALP_AA6G343100, AALP_AA7G115100, AALP_AA4G121700, AALP_AA5G021200, AALP_AA8G132700, AALP_AA8G271000, AALP_AA6G091300, AALP_AAs57597U000200, AALP_AA7G168200, AALP_AA8G298300, AALP_AA2G015400, AALP_AA7G124000, AALP_AA6G295300, AALP_AA4G220000, AALP_AA6G349600, AALP_AA5G198600, AALP_AA1G140900, AALP_AA7G131000, AALP_AA1G206500, AALP_AA3G177900, AALP_AA3G128500, AALP_AA3G167900,
AALP_AA2G199400, AALP_AA3G339900, AALP_AA6G058800, AALP_AA8G267700, AALP_AA5G049200, AALP_AA1G021300, AALP_AA6G349500, AALP_AA7G037000, AALP_AA8G168600, AALP_AA7G210900, AALP_AA3G239100, AALP_AA7G205600, AALP_AA3G216100, AALP_AA4G245700, AALP_AA4G143500, AALP_AA2G048100, AALP_AA1G318800, AALP_AA1G139300, AALP_AA7G002300, AALP_AA2G164500, AALP_AA4G089000, AALP_AA6G228300, AALP_AA3G278400, AALP_AA5G040700, AALP_AA7G142400,
AALP_AA8G012700, AALP_AA6G285500, AALP_AA6G174600, AALP_AA8G100400, AALP_AA3G013300, AALP_AA1G165800, AALP_AA7G244800, AALP_AA7G056800, AALP_AAs41372U000200, AALP_AA3G339800, AALP_AA7G272900, AALP_AA1G183900, AALP_AA7G038400, AALP_AA7G137900, AALP_AA6G040600, AALP_AA3G305300, AALP_AA3G059800, AALP_AA4G097400, AALP_AA7G149100, AALP_AA7G184800, AALP_AA7G156100, AALP_AA2G161200, AALP_AA6G015700, AALP_AAs67172U000100, AALP_AA2G170500,
AALP_AA6G057800, AALP_AA5G233900, AALP_AAs72190U000100, AALP_AAs44379U000100, AALP_AA7G128600, AALP_AA4G240100, AALP_AA4G170200, AALP_AA8G309500, AALP_AA2G100700, AALP_AA3G334000, AALP_AA3G030100, AALP_AA7G251800, AALP_AA1G170800, AALP_AA8G505100, AALP_AA2G133000, AALP_AA2G159400, AALP_AA3G125800, AALP_AA1G017900, AALP_AA2G000500, AALP_AA7G006000, AALP_AA8G043300, AALP_AA5G171300, AALP_AAs40358U000100, AALP_AAs62710U000200, AALP_AA5G056000,
AALP_AA3G321700, AALP_AA6G171700, AALP_AAs49824U000300, AALP_AA7G109400, AALP_AA4G135200, AALP_AA7G061900, AALP_AA1G129100, AALP_AA7G269700, AALP_AA3G315200, AALP_AA8G258500, AALP_AA7G026800, AALP_AA3G029700, AALP_AA7G243500, AALP_AA8G312700, AALP_AA8G172700, AALP_AA3G275100, AALP_AA7G154100, AALP_AA1G007900, AALP_AA1G012300, AALP_AA6G007100, AALP_AA1G344700, AALP_AAs65492U000100, AALP_AA8G016100, AALP_AA7G038600, AALP_AA7G116700,
AALP_AA8G171500, AALP_AA3G122000, AALP_AA5G220600, AALP_AA5G004000, AALP_AA6G053200, AALP_AA6G000900, AALP_AA5G034200, AALP_AA5G000200, AALP_AA5G020500, AALP_AA6G340300, AALP_AA6G282800, AALP_AAs45999U001500, AALP_AA6G269300, AALP_AA1G122300, AALP_AAs68104U000100, AALP_AA8G278400, AALP_AA1G203100, AALP_AA4G054300, AALP_AA7G228400, AALP_AA4G065900, AALP_AA4G038200, AALP_AA4G075000, AALP_AAs47726U000100, AALP_AA1G294400, AALP_AA1G065400,
AALP_AAs40205U000100, AALP_AAs58308U000100, AALP_AA5G026500, AALP_AA8G120300, AALP_AA3G290000, AALP_AA8G313700, AALP_AA5G219600, AALP_AAs71260U000400, AALP_AA7G020000, AALP_AA3G280300, AALP_AA6G143200, AALP_AAs72355U000600, AALP_AA1G328700, AALP_AA7G006700, AALP_AA8G255400, AALP_AA1G286300, AALP_AA8G180700, AALP_AA6G200300, AALP_AA3G130300, AALP_AA5G182200, AALP_AA5G055900, AALP_AAs60963U000100, AALP_AA7G198900, AALP_AA6G149400, AALP_AA5G174100,
AALP_AA7G070200, AALP_AA2G085200, AALP_AA6G299500, AALP_AA8G003200, AALP_AA4G037900, AALP_AA8G133200, AALP_AA1G265900, AALP_AA8G084600, AALP_AA3G117700, AALP_AAs51418U000200, AALP_AA7G178900, AALP_AA7G029000, AALP_AA4G014400, AALP_AA6G333800, AALP_AA8G192000, AALP_AAs74890U000100, AALP_AA5G058900, AALP_AA2G240100, AALP_AA2G111600, AALP_AA8G221800, AALP_AA6G256500, AALP_AA6G259100, AALP_AA2G226400, AALP_AA1G315900, AALP_AA6G063300,
AALP_AA6G353900, AALP_AA8G455100, AALP_AA5G015300, AALP_AA8G244000, AALP_AA1G165900, AALP_AA3G225700, AALP_AA7G077900, AALP_AAs50422U000200, AALP_AA6G338700, AALP_AAs74008U000100, AALP_AA3G003200, AALP_AA4G073600, AALP_AA2G093800, AALP_AA3G365700, AALP_AA8G462600, AALP_AA2G192100, AALP_AA3G138800, AALP_AA7G011400, AALP_AA7G159400, AALP_AA8G151000, AALP_AA3G190700, AALP_AA3G105200, AALP_AA8G011900, AALP_AA8G099700, AALP_AA5G219700,
AALP_AA7G237900, AALP_AA1G170700, AALP_AA1G161300, AALP_AA5G156600, AALP_AA3G315400, AALP_AA1G117800, AALP_AA7G213200, AALP_AA1G237800, AALP_AA3G013100, AALP_AA7G184300, AALP_AA8G443000, AALP_AA8G511000, AALP_AA5G166300, AALP_AA1G223200, AALP_AA3G357200, AALP_AA7G053200, AALP_AA4G247600, AALP_AA7G119200, AALP_AA4G014900, AALP_AA6G336800, AALP_AA5G121000, AALP_AA8G095000, AALP_AAs41566U000300, AALP_AA6G312700, AALP_AA5G047900,
AALP_AA7G046300, AALP_AA8G112200, AALP_AA3G206100, AALP_AA6G286700, AALP_AA6G147600, AALP_AA5G070000, AALP_AA3G263500, AALP_AA1G169300, AALP_AA6G290200, AALP_AA3G197000, AALP_AA2G008900, AALP_AA4G006400, AALP_AA5G012300, AALP_AAs55026U000200, AALP_AA7G191700, AALP_AA7G222600, AALP_AA1G348500, AALP_AA3G272800, AALP_AA4G063300, AALP_AA5G140900, AALP_AA6G243400, AALP_AA2G239700, AALP_AA8G285600, AALP_AA1G114700, AALP_AA8G028800,
AALP_AA6G231800, AALP_AA5G250300, AALP_AA3G363800, AALP_AA5G052200, AALP_AA1G329000, AALP_AA6G054900, AALP_AA7G218900, AALP_AA6G116500, AALP_AAs69811U000200, AALP_AA8G190300, AALP_AA3G080300, AALP_AA7G145200, AALP_AA3G236000, AALP_AA6G350100, AALP_AA7G159300, AALP_AAs67435U000200, AALP_AA5G242000, AALP_AA8G051200, AALP_AA7G044000, AALP_AA4G229400, AALP_AA8G363000, AALP_AAs46267U000200, AALP_AA1G218100, AALP_AA1G156100, AALP_AA8G427600,
AALP_AAs47043U000300, AALP_AA6G013400, AALP_AA5G255700, AALP_AA8G506800, AALP_AA5G053100, AALP_AA1G190100, AALP_AA7G145700, AALP_AAs41215U000100, AALP_AA3G273800, AALP_AA2G011500, AALP_AA1G012200, AALP_AA4G102600, AALP_AAs55026U000300, AALP_AA4G182600, AALP_AA4G032400, AALP_AAs69884U000100, AALP_AA1G263400, AALP_AA5G185500, AALP_AA2G011100, AALP_AA2G073700, AALP_AA7G031500, AALP_AA8G178200, AALP_AA3G254000, AALP_AA2G078700, AALP_AAs40159U000100,
AALP_AA5G113600, AALP_AA6G025400, AALP_AA2G182700, AALP_AA8G054700, AALP_AA8G381800, AALP_AAs50152U000100, AALP_AA6G021100, AALP_AA8G436300, AALP_AA2G019200, AALP_AA2G083400, AALP_AA2G022600, AALP_AA8G168900, AALP_AA1G211000, AALP_AAs67262U000200, AALP_AA8G221700, AALP_AA2G035700, AALP_AA6G290500, AALP_AA2G240800, AALP_AA1G243400, AALP_AA7G178500, AALP_AA1G345700, AALP_AA2G230100, AALP_AAs51321U000300, AALP_AAs68366U000100

Regulon: AALP_AA5G261900 targets
